Adenosylcobalamin biosynthesis in Rhodoplanes roseus

Class: Cofactor biosynthesis. Proteins placed by automatic annotation (unreviewed entries).

Sub-pathway: cob(II)yrinate a,c-diamide from precorrin-2 (aerobic route)
Step 9 of 10: hydrogenobyrinic acid a,c-diamide synthase (glutamine-hydrolyzing) (EC 6.3.5.9). Genes: cobB (CH341_08700, A0A327L2V0)
  hydrogenobyrinate + 2 L-glutamine + 2 ATP + 2 H2O = hydrogenobyrinate a,c-diamide + 2 L-glutamate + 2 ADP + 2 phosphate + 2 H(+) [RHEA:12544]

Sub-pathway: cob(II)yrinate a,c-diamide from sirohydrochlorin (anaerobic route)
Step 6 of 10: cobalt-precorrin-5B (C(1))-methyltransferase (EC 2.1.1.195). Genes: cbiD (CH341_13620, A0A327KZI9)
  Co-precorrin-5B + S-adenosyl-L-methionine = Co-precorrin-6A + S-adenosyl-L-homocysteine [RHEA:26285]

Sub-pathway: adenosylcobalamin from cob(II)yrinate a,c-diamide
Step 2 of 7: corrinoid adenosyltransferase (EC 2.5.1.17). Genes: cobO (CH341_08640, A0A327L388), CH341_02255 (A0A327L5V1)
  2 cob(II)alamin + reduced [electron-transfer flavoprotein] + 2 ATP = 2 adenosylcob(III)alamin + 2 triphosphate + oxidized [electron-transfer flavoprotein] + 3 H(+) [RHEA:28671]
  2 cob(II)yrinate a,c diamide + reduced [electron-transfer flavoprotein] + 2 ATP = 2 adenosylcob(III)yrinate a,c-diamide + 2 triphosphate + oxidized [electron-transfer flavoprotein] + 3 H(+) [RHEA:11528]
Step 5 of 7: adenosylcobinamide-phosphate guanylyltransferase (EC 2.7.7.62); adenosylcobinamide kinase (EC 2.7.1.156). Genes: CH341_08680 (A0A327L229)
  adenosylcob(III)inamide phosphate + GTP + H(+) = adenosylcob(III)inamide-GDP + diphosphate [RHEA:22712]
  adenosylcob(III)inamide + ATP = adenosylcob(III)inamide phosphate + ADP + H(+) [RHEA:15769]
  adenosylcob(III)inamide + GTP = adenosylcob(III)inamide phosphate + GDP + H(+) [RHEA:15765]
Step 7 of 7: adenosylcobinamide-GDP ribazoletransferase (EC 2.7.8.26). Genes: cobS (CH341_20470, A0A327KWX1)
  alpha-ribazole 5'-phosphate + adenosylcob(III)inamide-GDP = adenosylcob(III)alamin 5'-phosphate + GMP + H(+) [RHEA:23560]
  alpha-ribazole + adenosylcob(III)inamide-GDP = adenosylcob(III)alamin + GMP + H(+) [RHEA:16049]

Not placed at a step:
Member: threonine-phosphate decarboxylase (EC 4.1.1.81). Genes: CH341_08665 (A0A327L3Y1)
  O-phospho-L-threonine + H(+) = (R)-1-aminopropan-2-yl phosphate + CO2 [RHEA:11492]
Other members. Genes: cobH (CH341_13640, A0A327KXF4), cobD (CH341_13910, A0A327KXH7), CH341_13635 (A0A327KXN2), CH341_13625 (A0A327KZL3), cobQ (CH341_08645, A0A327L1Z1), cobM (CH341_08695, A0A327L3V9), CH341_08685 (A0A327L4R6), cobJ (CH341_13630, A0A327L7A9)
